Tetrahydrofolate biosynthesis in Brevibacterium casei

Class: Cofactor biosynthesis. Proteins placed by automatic annotation (unreviewed entries).

Sub-pathway: 2-amino-4-hydroxy-6-hydroxymethyl-7,8-dihydropteridine diphosphate from 7,8-dihydroneopterin triphosphate
Step 4 of 4: 2-amino-4-hydroxy-6-hydroxymethyldihydropteridine diphosphokinase (EC 2.7.6.3); dihydroneopterin aldolase (EC 4.1.2.25). Genes: folK (I6H47_07725, A0A7T4A1Y2)
  6-hydroxymethyl-7,8-dihydropterin + ATP = (7,8-dihydropterin-6-yl)methyl diphosphate + AMP + H(+) [RHEA:11412]
  7,8-dihydroneopterin = 6-hydroxymethyl-7,8-dihydropterin + glycolaldehyde [RHEA:10540]

Sub-pathway: 7,8-dihydrofolate from 2-amino-4-hydroxy-6-hydroxymethyl-7,8-dihydropteridine diphosphate and 4-aminobenzoate
Step 1 of 2: dihydropteroate synthase (EC 2.5.1.15). Genes: folP (I6H47_07720, A0A7T4A1X4)
  (7,8-dihydropterin-6-yl)methyl diphosphate + 4-aminobenzoate = 7,8-dihydropteroate + diphosphate [RHEA:19949]
